Organism: Flavobacterium xueshanense. Proteins placed by automatic annotation (unreviewed entries).

Sub-pathway: L-valine from pyruvate
Step 1 of 4: acetolactate synthase (EC 2.2.1.6). Genes: SAMN04488131_107119 (A0A1I2FDT3), SAMN04488131_107120 (A0A1I2FEJ3)
  2 pyruvate + H(+) = (2S)-2-acetolactate + CO2 [RHEA:25249]
Step 3 of 4: dihydroxy-acid dehydratase (EC 4.2.1.9). Genes: ilvD (SAMN04488131_107118, A0A1I2FDA9)
  (2R)-2,3-dihydroxy-3-methylbutanoate = 3-methyl-2-oxobutanoate + H2O [RHEA:24809]
  (2R,3R)-2,3-dihydroxy-3-methylpentanoate = (S)-3-methyl-2-oxopentanoate + H2O [RHEA:27694]

Not placed at a step:
Other members. Genes: SAMN04488131_107121 (A0A1I2FCJ2)

Pathway: L-valine biosynthesis (amino-acid biosynthesis) in Flavobacterium xueshanense.
